One subsystem of EMBL GEMs Legionella gratiana Lyon 8420412, a genome-scale metabolic model of Legionella gratiana Lyon 8420412: 14 reactions and 19 genes.
The model file names no subsystems; reactions are grouped by the subsystem or pathway that their identifiers have in BiGG, VMH, KEGG or MetaCyc, so a group may be only a fragment of its pathway.

1. Alcohol dehydrogenase (ethanol, NADP), EC 1.1.1.1, 1.1.1.184, 1.1.1.2
   Ethanol + NADP+ <=> Acetaldehyde + H+ + NADPH  (cytosol)
   Genes: WP_058500385.1

2. Enolase, EC 4.2.1.11
   D-Glycerate 2-phosphate <=> H2O + Phosphoenolpyruvate  (cytosol)
   Genes: WP_058499409.1

3. Pyruvate kinase, EC 2.7.1.40
   ADP + H+ + Phosphoenolpyruvate => ATP + Pyruvate  (cytosol)
   Genes: WP_058498616.1 or WP_058500168.1

4. Pyruvate dehydrogenase, EC 2.3.1.12
   CoA + NAD+ + Pyruvate => Acetyl-CoA + CO2 + NADH  (cytosol)
   Genes: WP_058497542.1 and WP_058497543.1 and WP_058497544.1

5. Phosphoenolpyruvate synthase, EC 2.7.9.2
   ATP + H2O + Pyruvate => AMP + 2 H+ + Phosphoenolpyruvate + Phosphate  (cytosol)
   Genes: WP_058497709.1 or WP_083502914.1

6. Hexokinase (D-glucose:ATP), EC 2.7.1.2
   ATP + D-Glucose => ADP + D-Glucose 6-phosphate + H+  (cytosol)
   Genes: WP_058499797.1

7. Glucose-6-phosphate isomerase, EC 5.3.1.9
   D-Glucose 6-phosphate <=> D-Fructose 6-phosphate  (cytosol)
   Genes: WP_058500045.1

8. Phosphoglycerate mutase, EC 5.4.2.12
   D-Glycerate 2-phosphate <=> 3-Phospho-D-glycerate  (cytosol)
   Genes: WP_058498441.1 or WP_058498572.1 or WP_058498827.1 or WP_058499900.1

9. Phosphoglycerate kinase, EC 2.7.2.3
   3-Phospho-D-glycerate + ATP <=> 3-Phospho-D-glyceroyl phosphate + ADP  (cytosol)
   Genes: WP_058498180.1 or WP_058498617.1

10. Glyceraldehyde-3-phosphate dehydrogenase, EC 1.2.1.59
   Glyceraldehyde 3-phosphate + NAD+ + Phosphate <=> 3-Phospho-D-glyceroyl phosphate + H+ + NADH  (cytosol)
   Genes: WP_058498618.1

11. Triose-phosphate isomerase, EC 5.3.1.1
   Dihydroxyacetone phosphate <=> Glyceraldehyde 3-phosphate  (cytosol)
   Genes: WP_058498180.1

12. Glycogen phosphorylase
   Glycogen + Phosphate => D-Glucose 1-phosphate  (cytosol)

13. Glucose-1-phosphate adenylyltransferase, EC 2.7.7.27
   ATP + D-Glucose 1-phosphate + H+ => ADPglucose + Diphosphate  (cytosol)
   Genes: WP_058500046.1

14. Glycogen synthase (ADPGlc), EC 2.4.1.21
   ADPglucose => ADP + Glycogen + H+  (cytosol)

Subsystem: Glycolysis / Gluconeogenesis